NAD(+) biosynthesis in Gracilibacillus ureilyticus

Class: Cofactor biosynthesis. Proteins placed by automatic annotation (unreviewed entries).

Sub-pathway: iminoaspartate from L-aspartate (oxidase route)
Step 1 of 1: L-aspartate oxidase (EC 1.4.3.16). Genes: SAMN04487944_10978 (A0A1H9RP67)
  L-aspartate + O2 = iminosuccinate + H2O2 [RHEA:25876]

Sub-pathway: nicotinate D-ribonucleotide from nicotinate
Step 1 of 1: nicotinate phosphoribosyltransferase (EC 6.3.4.21). Genes: SAMN04487944_103135 (A0A1H9NGP9)
  5-phospho-alpha-D-ribose 1-diphosphate + nicotinate + ATP + H2O = nicotinate beta-D-ribonucleotide + ADP + phosphate + diphosphate [RHEA:36163]

Sub-pathway: quinolinate from iminoaspartate
Step 1 of 1: quinolinate synthase (EC 2.5.1.72). Genes: nadA (SAMN04487944_10976, A0A1H9RP25)
  iminosuccinate + dihydroxyacetone phosphate = quinolinate + phosphate + 2 H2O + H(+) [RHEA:25888]

Sub-pathway: nicotinate D-ribonucleotide from quinolinate
Step 1 of 1: nicotinate-nucleotide diphosphorylase (carboxylating) (EC 2.4.2.19). Genes: SAMN04487944_10977 (A0A1H9RNL6)
  nicotinate beta-D-ribonucleotide + CO2 + diphosphate = quinolinate + 5-phospho-alpha-D-ribose 1-diphosphate + 2 H(+) [RHEA:12733]

Sub-pathway: deamido-NAD(+) from nicotinate D-ribonucleotide
Step 1 of 1: nicotinate-nucleotide adenylyltransferase (EC 2.7.7.18). Genes: nadD (SAMN04487944_10912, A0A1H9RJZ5)
  nicotinate beta-D-ribonucleotide + ATP + H(+) = deamido-NAD(+) + diphosphate [RHEA:22860]

Sub-pathway: NAD(+) from deamido-NAD(+) (ammonia route)
Step 1 of 1: NAD(+) synthase (EC 6.3.1.5). Genes: nadE (SAMN04487944_103136, A0A1H9NGU8)
  deamido-NAD(+) + NH4(+) + ATP = AMP + diphosphate + NAD(+) + H(+) [RHEA:21188]
